Organism: Rattus norvegicus (translated from human by orthology)

Regulation collected from pathway and interaction resources:
- Tp53 (Cellular tumor antigen p53) activates [this gene product] [HINT, HPRD, IntAct, SIGNOR, SPIKE; PMID 14500729, 20134482, 16319068, 24380853, 16918502, 16713569]
- Raf1 acts on [this gene product] [HINT, HPRD, InnateDB, PhosphoPoint, SPIKE; PMID 10523633, 16041367, 24568222, 16189514]
- B7SCI8 activates [this gene product] [PhosphoSite, REACH, SIGNOR, Sparser; PMID 19238206, 32169072, 32380783]
- Insr acts on [this gene product] [PhosphoSite, Sparser, iPTMnet; PMID 22124450, 19854158, 24347342]
- Map3k10 (Mitogen-activated protein kinase kinase kinase 10) acts on [this gene product] [HPRD, PhosphoPoint, SPIKE; PMID 9629920, 16713569]
- Akt1 (RAC-alpha serine/threonine-protein kinase) acts on [this gene product] [PhosphoSite, iPTMnet; PMID 32665357]
- A6KC47 induces transcription of [this gene product] [TRRUST, DoRothEA confidence D; PMID 16849588, 17207617]
- Myc (Myc proto-oncogene protein) induces transcription of [this gene product] [DoRothEA-A, HTRI, HTRIdb, RegNetwork, TFactS, TRED, DoRothEA confidence A; PMID 11983916, 12695333]
- A0A8I6AMA1 induces transcription of [this gene product] [HTRI, HTRIdb, DoRothEA confidence D; PMID 16093321]
- A6KID6 represses transcription of [this gene product] [TRRUST; PMID 21152868]
- Foxp3 regulates transcription of [this gene product] [HTRIdb; PMID 20554955]
- Hdac1 (Histone deacetylase 1) represses transcription of [this gene product] [TRRUST; PMID 21152868]
- Binding partners, no direction known: A0A8I6A0U3 [HPRD, Lit-BM-17, SPIKE; PMID 12628297, 16189514]; A6JNT8 [DIP, HPRD; PMID 12065415]; Hdac1 [HPRD, SPIKE; PMID 12466959, 16713569]; Ncor1 [HPRD, SPIKE; PMID 12466959, 16713569]; Rb1 [HPRD, InnateDB, SPIKE; PMID 10376528, 10523633, 15485920, 16189514]; Rbl1 [HPRD, InnateDB, SPIKE; PMID 10376528, 10523633, 16189514]; Rbl2 [HPRD, InnateDB, Lit-BM-17; PMID 10376528, 10523633]; Xpo1 [HPRD, SPIKE; PMID 16319068, 17145710]

Target: Phb1l2
Identifier: A0A8I5ZUY9